Homoserine biosynthesis

Organism: Zoysia japonica
Source: Plant Reactome R-ZJA-1119295; GO: L-homoserine biosynthetic process (GO:0009090)

Inferred computationally, by protein orthology, from the curated rice pathway; names of forms and residue numbers follow that pathway's proteins.

Parent pathway: Amino acid biosynthesis

Steps in order:

Reaction 1: aspartate kinase
Inputs: L-Asp + ATP
Outputs: L-aspartyl-4-phosphate + ADP
Compartment: cytosol
Catalysed by: aspartate kinase, aspartate kinase activity (EC 2.7.2.4)
Where:
  L-Asp = L-aspartate(1-)
  L-aspartyl-4-phosphate = 4-phospho-L-aspartic acid
  aspartate kinase = any of Zjn_sc00009.1.g01900.1.sm.mkhc, Homologues of bifunctional aspartokinase/homoserine dehydrogenase (LOC_OS08G25390.1)
  Homologues of bifunctional aspartokinase/homoserine dehydrogenase (LOC_OS08G25390.1) = any of Zjn_sc00014.1.g10040.1.sm.mkhc, Zjn_sc00099.1.g00090.1.sm.mkhc
Leads to: step 2
Leads on, in another pathway, to: aspartate-semialdehyde dehydrogenase plastidic (in Lysine biosynthesis VI)

Reaction 2: aspartate-semialdehyde dehydrogenase
Inputs: L-aspartyl-4-phosphate + NADPH + H+
Outputs: L-aspartate-semialdehyde + NADP+ + Pi
Compartment: cytosol
Catalysed by: aspartate-semialdehyde dehydrogenase, aspartate-semialdehyde dehydrogenase (NADP+) activity (EC 1.2.1.11)
Where:
  L-aspartate-semialdehyde = L-aspartic 4-semialdehyde
  aspartate-semialdehyde dehydrogenase = any of Zjn_sc00019.1.g02080.1.sm.mkhc, Zjn_sc00013.1.g04950.1.sm.mkhc
Leads to: step 3
Leads on, in another pathway, to: dihydrodipicolinate synthase (in Lysine biosynthesis I)

Reaction 3: homoserine dehydrogenase
Inputs: L-aspartate-semialdehyde + H+ + NAD(P)H
Outputs: homoserine + NAD(P)+
Compartment: cytosol
Catalysed by: homoserine dehydrogenase, homoserine dehydrogenase activity (EC 1.1.1.3)
Where:
  NAD(P)H = any of NADH, NADPH
  homoserine = L-homoserine
  NAD(P)+ = any of NAD+, NADP+
  homoserine dehydrogenase = any of Homologues of bifunctional aspartokinase/homoserine dehydrogenase (LOC_OS12G03190.1), Homologues of bifunctional aspartokinase/homoserine dehydrogenase (LOC_OS08G25390.1)
  Homologues of bifunctional aspartokinase/homoserine dehydrogenase (LOC_OS12G03190.1) = any of Zjn_sc00035.1.g00980.1.sm.mk, Zjn_sc00028.1.g03420.1.sm.mkhc
Leads on, in another pathway, to: homoserine kinase (in Methionine biosynthesis II)

Members (7): Zjn_sc00009.1.g01900.1.sm.mkhc, Zjn_sc00013.1.g04950.1.sm.mkhc, Zjn_sc00014.1.g10040.1.sm.mkhc, Zjn_sc00019.1.g02080.1.sm.mkhc, Zjn_sc00028.1.g03420.1.sm.mkhc, Zjn_sc00035.1.g00980.1.sm.mk, Zjn_sc00099.1.g00090.1.sm.mkhc